# Drug metabolism - cytochrome P450 - Larus michahellis (yellow-legged gull)
KEGG pathway lmic00982
Organism: Larus michahellis (yellow-legged gull) (Eukaryotes > Animals > Birds > other Neoaves)
Genes are placed on KEGG's reference pathway by orthology. The organism may not use every step.
Only part of this genome's gene assignments is listed here.
Class: Metabolism > Xenobiotics biodegradation and metabolism

## Reactions
  Aldophosphamide => 4-Glutathionyl cyclophosphamide. Aldophosphamide + Glutathione <=> 4-Glutathionyl cyclophosphamide + H2O (R08280, EC 2.5.1.18). Catalysed by prostaglandin-H2 D-isomerase / glutathione transferase: HPGDS (141744176); glutathione S-transferase kappa 1: GSTK1 (141744856).
  Aldophosphamide => Alcophosphamide. Aldophosphamide + NADH + H+ <=> Alcophosphamide + NAD+ (R08281, EC 1.1.1.1). Catalysed by S-(hydroxymethyl)glutathione dehydrogenase / alcohol dehydrogenase: 141744161; alcohol dehydrogenase 1/7: 141744159.
  Aldophosphamide => Carboxyphosphamide. Aldophosphamide + NAD+ + H2O <=> Carboxyphosphamide + NADH + H+ (R08282, EC 1.2.1.5). Catalysed by aldehyde dehydrogenase (NAD(P)+): 141742940.
  Aldophosphamide => Carboxyphosphamide. Aldophosphamide + NADP+ + H2O <=> Carboxyphosphamide + NADPH + H+ (R08283, EC 1.2.1.5). Catalysed by aldehyde dehydrogenase (NAD(P)+): 141742940.
  2-Phenyl-1,3-propanediol monocarbamate => 3-Carbamoyl-2-phenylpropionaldehyde. 2-Phenyl-1,3-propanediol monocarbamate + NAD+ <=> 3-Carbamoyl-2-phenylpropionaldehyde + NADH + H+ (R08306, EC 1.1.1.1). Catalysed by S-(hydroxymethyl)glutathione dehydrogenase / alcohol dehydrogenase: 141744161; alcohol dehydrogenase 1/7: 141744159.
  3-Carbamoyl-2-phenylpropionaldehyde => 3-Carbamoyl-2-phenylpropionic acid. 3-Carbamoyl-2-phenylpropionaldehyde + NAD+ + H2O <=> 3-Carbamoyl-2-phenylpropionic acid + NADH + H+ (R08307, EC 1.2.1.5). Catalysed by aldehyde dehydrogenase (NAD(P)+): 141742940.
  4-Hydroxy-5-phenyltetrahydro-1,3-oxazin-2-one => 5-Phenyl-1,3-oxazinane-2,4-dione. 4-Hydroxy-5-phenyltetrahydro-1,3-oxazin-2-one + NAD+ <=> 5-Phenyl-1,3-oxazinane-2,4-dione + NADH + H+ (R08310, EC 1.1.1.1). Catalysed by S-(hydroxymethyl)glutathione dehydrogenase / alcohol dehydrogenase: 141744161; alcohol dehydrogenase 1/7: 141744159.
  Citalopram aldehyde => Citalopram propionic acid. Citalopram aldehyde + H2O + Oxygen <=> Citalopram propionic acid + Hydrogen peroxide (R08349, EC 1.2.3.1). Catalysed by aldehyde oxidase: 141746716.
